Membrane bioenergetics in Coprobacter secundus 177
Subsystem of EMBL GEMs Coprobacter secundus 177, a genome-scale metabolic model of Coprobacter secundus 177. It holds 3 reactions and 2 genes.
The model file names no subsystems; reactions are grouped by the subsystem or pathway that their identifiers have in BiGG, VMH, KEGG or MetaCyc, so a group may be only a fragment of its pathway.

1. FMN reductase  NADPH dependent
   FMN + H+ + NADPH → NADP+ + Flavin mononucleotide reduced  (cytosol)
   Genes: WP_074024285.1

2. Menauinol oxidase  72 protons
   4 H+ [cytosol] + 0.5 O2 [cytosol] + Menaquinol 7 [cytosol] → H2O [cytosol] + 4 H+ [extracellular space] + Menaquinone 7 [cytosol]

3. NADH dehydrogenase  Menaquinone 7  no proton
   H+ + NADH + Menaquinone 7 → NAD+ + Menaquinol 7  (cytosol)
   Genes: WP_044230586.1

Genes: WP_074024285.1, WP_044230586.1